Peptidoglycan recycling in Azomonas agilis

Class: Cell wall biogenesis. Proteins placed by automatic annotation (unreviewed entries).

Member: anhydro-N-acetylmuramic acid kinase (EC 2.7.1.170). Genes: anmK (LX59_00467, A0A562J2Q5)
  1,6-anhydro-N-acetyl-beta-muramate + ATP + H2O = N-acetyl-D-muramate 6-phosphate + ADP + H(+) [RHEA:24952]
Member: UDP-N-acetylmuramate L-alanyl-gamma-D-glutamyl-meso-2,6-diaminoheptanedioate ligase (EC 6.3.2.45). Genes: mpl (LX59_00761, A0A562J0L0)
  UDP-N-acetyl-alpha-D-muramate + L-alanyl-gamma-D-glutamyl-meso-2,6-diaminopimelate + ATP = UDP-N-acetyl-alpha-D-muramoyl-L-alanyl-gamma-D-glutamyl-meso-2,6-diaminopimelate + ADP + phosphate + H(+) [RHEA:29563]
Other members. Genes: nagZ (LX59_02749, A0A562I0B5)
